EMBL GEMs Pontibacter actiniarum DSM 19842: Polyprenyl Metabolism
Organism: Pontibacter actiniarum DSM 19842
3 reactions and 1 gene.
The model file names no subsystems; reactions are grouped by the subsystem or pathway that their identifiers have in BiGG, VMH, KEGG or MetaCyc, so a group may be only a fragment of its pathway.

reaction | equation | compartment | EC | gene rule | PMID
DPPS: Decaprenyl synthase | Farnesyl diphosphate + 7 Isopentenyl diphosphate => 7 Diphosphate + All trans Decaprenyl diphosphate | cytosol | 2.5.1.91 | WP_025608256.1 | -
UDPDPS: Undecaprenyl-diphosphate synthase | Isopentenyl diphosphate + All trans Decaprenyl diphosphate => Diphosphate + Undecaprenyl diphosphate | cytosol | - | WP_025608256.1 | -
MECDPDH: 2C-methyl-D-erythritol 2,4 cyclodiphosphate dehydratase | 2-C-methyl-D-erythritol 2,4-cyclodiphosphate + H+ => 1-hydroxy-2-methyl-2-(E)-butenyl 4-diphosphate + H2O | cytosol | - | - | -